Organism: Buttiauxella brennerae ATCC 51605. Proteins placed by automatic annotation (unreviewed entries).

Sub-pathway: alpha-ribazole from 5,6-dimethylbenzimidazole
Step 1 of 2: nicotinate-nucleotide--dimethylbenzimidazole phosphoribosyltransferase (EC 2.4.2.21). Genes: cobT (M975_2249, A0A1B7INQ3)
  5,6-dimethylbenzimidazole + nicotinate beta-D-ribonucleotide = alpha-ribazole 5'-phosphate + nicotinate + H(+) [RHEA:11196]

Pathway: alpha-ribazole biosynthesis (nucleoside biosynthesis) in Buttiauxella brennerae ATCC 51605.
